Amino acid metabolism

Organism: Lathyrus sativus
Source: Plant Reactome R-LST-2744343; GO: amino acid metabolic process (GO:0006520)

Inferred computationally, by protein orthology, from the curated rice pathway; names of forms and residue numbers follow that pathway's proteins.

Parent pathway: Metabolism and regulation
Child pathways:
- Citrulline-nitric oxide cycle
- Methionine salvage pathway
- S-adenosyl-L-methionine cycle
- S-methylmethionine cycle
- Amino acid biosynthesis
- Amino acid catabolism

Genes (sub-pathways included) (229): gene-LATHSAT_LOCUS10052, gene-LATHSAT_LOCUS10283, gene-LATHSAT_LOCUS10627, gene-LATHSAT_LOCUS10831, gene-LATHSAT_LOCUS10859, gene-LATHSAT_LOCUS11089, gene-LATHSAT_LOCUS1115, gene-LATHSAT_LOCUS11293, gene-LATHSAT_LOCUS11541, gene-LATHSAT_LOCUS11575, gene-LATHSAT_LOCUS11675, gene-LATHSAT_LOCUS11886, gene-LATHSAT_LOCUS1207, gene-LATHSAT_LOCUS1209, gene-LATHSAT_LOCUS12243, gene-LATHSAT_LOCUS12274, gene-LATHSAT_LOCUS12448, gene-LATHSAT_LOCUS12646, gene-LATHSAT_LOCUS13128, gene-LATHSAT_LOCUS13185, gene-LATHSAT_LOCUS13467, gene-LATHSAT_LOCUS1374, gene-LATHSAT_LOCUS14381, gene-LATHSAT_LOCUS14427, gene-LATHSAT_LOCUS14502, gene-LATHSAT_LOCUS14612, gene-LATHSAT_LOCUS14613, gene-LATHSAT_LOCUS14614, gene-LATHSAT_LOCUS14959, gene-LATHSAT_LOCUS14967, gene-LATHSAT_LOCUS15369, gene-LATHSAT_LOCUS154, gene-LATHSAT_LOCUS15446, gene-LATHSAT_LOCUS15462, gene-LATHSAT_LOCUS15508, gene-LATHSAT_LOCUS15512, gene-LATHSAT_LOCUS15707, gene-LATHSAT_LOCUS15764, gene-LATHSAT_LOCUS15844, gene-LATHSAT_LOCUS16038, gene-LATHSAT_LOCUS16120, gene-LATHSAT_LOCUS16165, gene-LATHSAT_LOCUS16359, gene-LATHSAT_LOCUS16376, gene-LATHSAT_LOCUS16502, gene-LATHSAT_LOCUS16582, gene-LATHSAT_LOCUS16697, gene-LATHSAT_LOCUS1690, gene-LATHSAT_LOCUS16975, gene-LATHSAT_LOCUS16976, gene-LATHSAT_LOCUS16977, gene-LATHSAT_LOCUS17089, gene-LATHSAT_LOCUS17274, gene-LATHSAT_LOCUS17355, gene-LATHSAT_LOCUS17696, gene-LATHSAT_LOCUS17813, gene-LATHSAT_LOCUS1783, gene-LATHSAT_LOCUS1787, gene-LATHSAT_LOCUS18058, gene-LATHSAT_LOCUS18276, gene-LATHSAT_LOCUS186, gene-LATHSAT_LOCUS18758, gene-LATHSAT_LOCUS18915, gene-LATHSAT_LOCUS19394, gene-LATHSAT_LOCUS19437, gene-LATHSAT_LOCUS19600, gene-LATHSAT_LOCUS19636, gene-LATHSAT_LOCUS19779, gene-LATHSAT_LOCUS19870, gene-LATHSAT_LOCUS19949, gene-LATHSAT_LOCUS19980, gene-LATHSAT_LOCUS20190, gene-LATHSAT_LOCUS20200, gene-LATHSAT_LOCUS20280, gene-LATHSAT_LOCUS20371, gene-LATHSAT_LOCUS20516, gene-LATHSAT_LOCUS20882, gene-LATHSAT_LOCUS20937, gene-LATHSAT_LOCUS2110, gene-LATHSAT_LOCUS21236, gene-LATHSAT_LOCUS21284, gene-LATHSAT_LOCUS21361, gene-LATHSAT_LOCUS21363, gene-LATHSAT_LOCUS21567, gene-LATHSAT_LOCUS21646, gene-LATHSAT_LOCUS21741, gene-LATHSAT_LOCUS22153, gene-LATHSAT_LOCUS22204, gene-LATHSAT_LOCUS22261, gene-LATHSAT_LOCUS223, gene-LATHSAT_LOCUS22320, gene-LATHSAT_LOCUS22742, gene-LATHSAT_LOCUS22743, gene-LATHSAT_LOCUS22774, gene-LATHSAT_LOCUS22990, gene-LATHSAT_LOCUS23210, gene-LATHSAT_LOCUS23307, gene-LATHSAT_LOCUS23601, gene-LATHSAT_LOCUS23903, gene-LATHSAT_LOCUS24155, gene-LATHSAT_LOCUS24241, gene-LATHSAT_LOCUS24247, gene-LATHSAT_LOCUS24303, gene-LATHSAT_LOCUS2479, gene-LATHSAT_LOCUS24874, gene-LATHSAT_LOCUS24943, gene-LATHSAT_LOCUS25124, gene-LATHSAT_LOCUS25193, gene-LATHSAT_LOCUS25661, gene-LATHSAT_LOCUS2567, gene-LATHSAT_LOCUS2571, gene-LATHSAT_LOCUS25997, gene-LATHSAT_LOCUS26094, gene-LATHSAT_LOCUS26122, gene-LATHSAT_LOCUS26126, gene-LATHSAT_LOCUS26135, gene-LATHSAT_LOCUS26136, gene-LATHSAT_LOCUS26603, gene-LATHSAT_LOCUS2665, gene-LATHSAT_LOCUS2666, gene-LATHSAT_LOCUS26662, gene-LATHSAT_LOCUS26762, gene-LATHSAT_LOCUS26868, gene-LATHSAT_LOCUS26990, gene-LATHSAT_LOCUS27190, gene-LATHSAT_LOCUS27193, gene-LATHSAT_LOCUS27262, gene-LATHSAT_LOCUS27281, gene-LATHSAT_LOCUS27360, gene-LATHSAT_LOCUS27374, gene-LATHSAT_LOCUS27381, gene-LATHSAT_LOCUS2745, gene-LATHSAT_LOCUS27680, gene-LATHSAT_LOCUS2808, gene-LATHSAT_LOCUS28089, gene-LATHSAT_LOCUS28131, gene-LATHSAT_LOCUS28161, gene-LATHSAT_LOCUS29063, gene-LATHSAT_LOCUS29074, gene-LATHSAT_LOCUS29243, gene-LATHSAT_LOCUS29268, gene-LATHSAT_LOCUS29275, gene-LATHSAT_LOCUS2947, gene-LATHSAT_LOCUS2951, gene-LATHSAT_LOCUS29678, gene-LATHSAT_LOCUS29680, gene-LATHSAT_LOCUS29735, gene-LATHSAT_LOCUS29859, gene-LATHSAT_LOCUS29958, gene-LATHSAT_LOCUS29961, gene-LATHSAT_LOCUS29989, gene-LATHSAT_LOCUS30009, gene-LATHSAT_LOCUS30010, gene-LATHSAT_LOCUS30226, gene-LATHSAT_LOCUS30362, gene-LATHSAT_LOCUS30465, gene-LATHSAT_LOCUS30665, gene-LATHSAT_LOCUS30803, gene-LATHSAT_LOCUS3081, gene-LATHSAT_LOCUS30815, gene-LATHSAT_LOCUS30845, gene-LATHSAT_LOCUS30846, gene-LATHSAT_LOCUS31244, gene-LATHSAT_LOCUS31247, gene-LATHSAT_LOCUS31394, gene-LATHSAT_LOCUS31397, gene-LATHSAT_LOCUS31398, gene-LATHSAT_LOCUS31399, gene-LATHSAT_LOCUS31400, gene-LATHSAT_LOCUS31587, gene-LATHSAT_LOCUS3184, gene-LATHSAT_LOCUS3601, gene-LATHSAT_LOCUS3849, gene-LATHSAT_LOCUS3861, gene-LATHSAT_LOCUS40, gene-LATHSAT_LOCUS4189, gene-LATHSAT_LOCUS4208, gene-LATHSAT_LOCUS4227, gene-LATHSAT_LOCUS4336, gene-LATHSAT_LOCUS4378, gene-LATHSAT_LOCUS4390, gene-LATHSAT_LOCUS483, gene-LATHSAT_LOCUS4961, gene-LATHSAT_LOCUS4962, gene-LATHSAT_LOCUS5138, gene-LATHSAT_LOCUS5366, gene-LATHSAT_LOCUS5452, gene-LATHSAT_LOCUS5948, gene-LATHSAT_LOCUS5986, gene-LATHSAT_LOCUS61, gene-LATHSAT_LOCUS7162, gene-LATHSAT_LOCUS7231, gene-LATHSAT_LOCUS7286, gene-LATHSAT_LOCUS7597, gene-LATHSAT_LOCUS7822, gene-LATHSAT_LOCUS7824, gene-LATHSAT_LOCUS7892, gene-LATHSAT_LOCUS793, gene-LATHSAT_LOCUS7986, gene-LATHSAT_LOCUS7997, gene-LATHSAT_LOCUS8061, gene-LATHSAT_LOCUS8062, gene-LATHSAT_LOCUS8196, gene-LATHSAT_LOCUS8198, gene-LATHSAT_LOCUS8284, gene-LATHSAT_LOCUS836, gene-LATHSAT_LOCUS837, gene-LATHSAT_LOCUS8625, gene-LATHSAT_LOCUS8656, gene-LATHSAT_LOCUS8657, gene-LATHSAT_LOCUS8664, gene-LATHSAT_LOCUS8673, gene-LATHSAT_LOCUS8683, gene-LATHSAT_LOCUS8685, gene-LATHSAT_LOCUS869, gene-LATHSAT_LOCUS8703, gene-LATHSAT_LOCUS8948, gene-LATHSAT_LOCUS8949, gene-LATHSAT_LOCUS8950, gene-LATHSAT_LOCUS9068, gene-LATHSAT_LOCUS9074, gene-LATHSAT_LOCUS9087, gene-LATHSAT_LOCUS9121, gene-LATHSAT_LOCUS9122, gene-LATHSAT_LOCUS9338, gene-LATHSAT_LOCUS934, gene-LATHSAT_LOCUS9404, gene-LATHSAT_LOCUS9832, gene-LATHSAT_LOCUS9951